superpathway of pyrimidine ribonucleosides salvage

Organism: Panicum virgatum
Source: SwitchgrassCyc enzyme list, placed on PMN pathways by enzyme name (computationally predicted pathway/genome database)

Steps:
[pyrimidine ribonucleosides salvage II]
1. H+ + H2O + cytidine => uridine + ammonium (EC 3.5.4.5; CYTIDEAM2-RXN)
   enzyme: cytidine deaminase, encoded by Pavir.5NG441500, Pavir.5KG476900
2. uridine + H2O => D-ribofuranose + uracil (EC 3.2.2.3; URIDINE-NUCLEOSIDASE-RXN)
   enzyme: uridine nucleosidase, encoded by Pavir.6NG370500, Pavir.6KG408400
[pyrimidine nucleobases salvage I]
3. 5-phospho-α-D-ribose 1-diphosphate + uracil => diphosphate + UMP (EC 2.4.2.9; URACIL-PRIBOSYLTRANS-RXN)
   enzyme: uracil phosphoribosyltransferase, encoded by Pavir.6NG323233, Pavir.2KG203166, Pavir.3NG141353, Pavir.3NG261300, Pavir.3KG572100, Pavir.6KG378400, Pavir.3KG226697, Pavir.2NG418700
[pyrimidine ribonucleosides salvage I]
4. uridine + ATP => H+ + UMP + ADP (EC 2.7.1.48; URIDINEKIN-RXN)
   enzyme: uridine kinase, encoded by Pavir.6NG323233, Pavir.2KG203166, Pavir.1NG452700, Pavir.3NG292164, Pavir.3NG261300, Pavir.3KG572100, Pavir.6KG378400, Pavir.3KG532148, Pavir.1KG470700, Pavir.7NG046090, Pavir.2NG418700
   follows step 1
5. cytidine + ATP => CMP + ADP + H+ (EC 2.7.1.48, 2.7.1.213; CYTIKIN-RXN)
   no enzyme is linked to this step in the database
[UTP and CTP de novo biosynthesis]
6. ATP + UMP => ADP + UDP (EC 2.7.4.22, 2.7.4.14; RXN-12002)
   enzyme: UMP kinase, encoded by Pavir.J683460, Pavir.4KG336400, Pavir.7KG091254, Pavir.4KG031000, Pavir.7KG121745, Pavir.1NG525300, Pavir.5NG643100, Pavir.3KG111200, Pavir.1KG112296, Pavir.7NG215100, Pavir.7NG086400, Pavir.5KG775150, Pavir.4NG008200, Pavir.4NG049100
7. ATP + UDP => ADP + UTP (EC 2.7.4.6; UDPKIN-RXN)
   no enzyme is linked to this step in the database
8. ATP + UTP + L-glutamine + H2O => 2 H+ + ADP + phosphate + CTP + L-glutamate (EC 6.3.4.2; CTPSYN-RXN)
   enzyme: CTP synthetase, encoded by Pavir.4KG175600, Pavir.3NG180570, Pavir.3NG237700, Pavir.5NG284700, Pavir.5NG408280, Pavir.9KG009636, Pavir.3KG314000, Pavir.3KG512000, Pavir.7NG026868, Pavir.5KG429900, Pavir.5KG414400
[CMP phosphorylation]
9. ATP + CMP <=> ADP + CDP (EC 2.7.4.14, 2.7.4.25; RXN-11832)
   enzyme: CMP kinase, encoded by Pavir.4KG336400, Pavir.7KG091254, Pavir.1NG525300, Pavir.3KG111200, Pavir.1KG112296, Pavir.7NG086400, Pavir.4NG008200
10. ATP + CDP => ADP + CTP (EC 2.7.4.6; CDPKIN-RXN)
   no enzyme is linked to this step in the database

Genes (42): Pavir.5NG441500, Pavir.5KG476900, Pavir.6NG370500, Pavir.6KG408400, Pavir.6NG323233, Pavir.2KG203166, Pavir.3NG141353, Pavir.3NG261300, Pavir.3KG572100, Pavir.6KG378400, Pavir.3KG226697, Pavir.2NG418700, Pavir.1NG452700, Pavir.3NG292164, Pavir.3KG532148, Pavir.1KG470700, Pavir.7NG046090, Pavir.J683460, Pavir.4KG336400, Pavir.7KG091254, Pavir.4KG031000, Pavir.7KG121745, Pavir.1NG525300, Pavir.5NG643100, Pavir.3KG111200, Pavir.1KG112296, Pavir.7NG215100, Pavir.7NG086400, Pavir.5KG775150, Pavir.4NG008200, Pavir.4NG049100, Pavir.4KG175600, Pavir.3NG180570, Pavir.3NG237700, Pavir.5NG284700, Pavir.5NG408280, Pavir.9KG009636, Pavir.3KG314000, Pavir.3KG512000, Pavir.7NG026868, Pavir.5KG429900, Pavir.5KG414400

Identifier: PWY-7196
Pathway class: Pyrimidine Nucleotide Salvage
Sub-pathways: CMP phosphorylation; UTP and CTP de novo biosynthesis; pyrimidine nucleobases salvage I; pyrimidine ribonucleosides salvage I; pyrimidine ribonucleosides salvage II
Linked pathways: cytidine -> transport
Evidence in the reference record: computational

Summary (from the reference record of this pathway):
General Background The essential ribonucleoside triphosphates (UTP and CTP) can be synthesized either de novo (see superpathway of pyrimidine ribonucleotides de novo biosynthesis) or by utilizing free pyrimidine bases (uracil and cytosine) or their nucleosides (uridine and cytidine) by importing them from the environment. Both free bases and nucleosides can be imported into the cell by specialized transporters [PMID 8982282, 22616996, 22857534]. On the other hand, nucleotides (which are phosphorylated) can not be imported due to their negative charge, and thus can not be salvaged from the environment. Salvage is very important for many types of organisms and cells. Studies with the plant Arabidopsis thaliana showed that uracil salvage is necessary for early development [PMID 19563437] and that uridine salvage plays a crucial role in photoassimilate allocation and partioning [PMID 21828290]. The inability to salvage uracil caused a light-dependent dramatic pale-green to albino phenotype, dwarfism and the inability to produce viable progeny in loss-of-function mutants [PMID 19563437]. In mammals it is generally accepted that only the liver and kidney maintain de novo pyrimidine and purine synthesis, and supply other tissues and organs, including the brain, with pyrimidine nucleosides (mainly uridine) and purine nucleosides and bases for nucleotide synthesis [PMID 11782482, 15772079, 16769123]. Any of the pyrimidine bases and pyrimidine nucleosides can in theory serve as a total source of pyrimidine for ribonucleoside triphosphates biosynthesis (and subsequently for deoxyribonucleoside triphosphates synthesis). It is well documented that yeast prefer to salvage nucleobases, while animals prefer the salvage of nucleosides. About This Pathway This superpathway combines multiple routes in which some organisms (including bacteria, yeast and plants) can salvage the pyrimidine ribonucleosides cytidine and uridine and convert them to the ribonucleotide UMP, which can serve as a precursor for the synthesis of all other pyrimidine nucleotides. Since most of the salvage enzymes have higher activity with uridine, most of the available cytidine is coverted to uridine by cytidine deaminase, EC 3.5.4.5, cytidine deaminase. Uridine is then converted to UMP in one of two routes. In the first route, this transformation is achieved in a single step by the enzyme uridine kinase (EC 2.7.1.48). In most organisms this enzyme is also active with cytidine, and thus can form CMP as well (although this has not been shown yet for the plant enzymes). In the second route, uridine is first hydrolyzed to the nucleobase uracil by uridine nucleosidase (EC 3.2.2.3), and the nucleobase is phosphoribosylated to UMP by the enzyme uracil phosphoribosyltransferase (EC 2.4.2.9). Mammals have not been included in this superpathway, since they do not have the enzyme uridine nucleosidase and thus can not convert uridine to uracil. They do utilize a nucleoside kinase-based pathway (see pyrimidine nucleobases salvage I).
